Lipoprotein biosynthesis (signal peptide cleavage) in Lacticaseibacillus camelliae DSM 22697 = JCM 13995

Class: Protein modification. Proteins placed by automatic annotation (unreviewed entries).

Other members. Genes: lspA (FC75_GL000379, A0A0R2FAS2)
